Purine nucleoside salvage in Stercorarius parasiticus

Class: Purine metabolism. Proteins placed by automatic annotation (unreviewed entries).

Member: purine-nucleoside phosphorylase (EC 2.4.2.1). Genes: Pnp (STEPAR_R00422, A0A7K9FCD5)
  inosine + phosphate = alpha-D-ribose 1-phosphate + hypoxanthine [RHEA:27646]
  guanosine + phosphate = alpha-D-ribose 1-phosphate + guanine [RHEA:13233]
  2'-deoxyguanosine + phosphate = 2-deoxy-alpha-D-ribose 1-phosphate + guanine [RHEA:27738]
  2'-deoxyinosine + phosphate = 2-deoxy-alpha-D-ribose 1-phosphate + hypoxanthine [RHEA:27750]
